A KEGG organism pathway
Organism: Bosea vaviloviae (Prokaryotes > Bacteria > Alphaproteobacteria > Allobosea)
Genes are placed on KEGG's reference pathway by orthology. The organism may not use every step.

## Interactions and regulation (reference wiring, genes placed by orthology)
BHK69_29115 [acrA] binds BHK69_29110 [acrB].
The complex of BHK69_29115 [acrA] + BHK69_29110 [acrB] binds BHK69_21445 [tolC].
BHK69_20195 [lpxA] activates KDO2-lipid A.

## Genes
BHK69_19255: hypothetical protein [K01448; EC 3.5.1.28]
BHK69_12895: HtrA protease/chaperone protein [K04771; EC 3.4.21.107]
BHK69_17590: serine peptidase [K04771; EC 3.4.21.107]
BHK69_24875: serine protease [K04771; EC 3.4.21.107]
BHK69_29115: hypothetical protein [K03585]
BHK69_29110: multidrug transporter AcrB [K18138]
BHK69_21445: channel protein TolC [K12340]
BHK69_20195: acyl-[acyl-carrier-protein]--UDP-N-acetylglucosamine O-acyltransferase [K00677; EC 2.3.1.129]

Name of this pathway: Cationic antimicrobial peptide (CAMP) resistance - Bosea vaviloviae
KEGG pathway bvv01503
Class: Human Diseases > Drug resistance: antimicrobial
